Pyrimidine degradation in Halalkalibacterium halodurans C-125

Genome GCF_000011145.1 (Bacilli); 6 of 7 orthologous groups present.

- SsuD, Pyrimidine monooxygenase RutA (COG2141; EC 1.14.99.46): AYT26_RS04620 (WP_010897048.1, 335 aa)
  (1) uracil + FMNH2 + NADH + O2 = (Z)-3-ureidoacrylate + FMN + NAD(+) + H2O + H(+). (2) thymine + FMNH2 + NADH + O2 = (Z)-2-methylureidoacrylate + FMN + NAD(+) + H2O + H(+)
- PncA, Ureidoacrylate amidohydrolase (COG1335; EC 3.5.1.110): AYT26_RS18955 (WP_010899902.1, 183 aa)
  (1) (Z)-3-ureidoacrylate + H2O + H(+) = (Z)-3-aminoacrylate + NH4(+) + CO2. (2) (Z)-2-methylureidoacrylate + H2O + H(+) = (Z)-2-methylaminoacrylate + NH4(+) + CO2
- RidA, Enamine deaminase RidA (COG0251; EC 3.5.99.10): AYT26_RS00355 (WP_010896247.1, 124 aa), AYT26_RS15520 (WP_010899229.1, 128 aa)
  (1) 2-iminobutanoate + H2O = 2-oxobutanoate + NH4(+). (2) 2-iminopropanoate + H2O = pyruvate + NH4(+)
- NfnB, Malonic semialdehyde reductase (COG0778; EC 1.1.1.298): AYT26_RS01725 (WP_010896484.1, 184 aa), AYT26_RS02230 (WP_010896583.1, 222 aa), AYT26_RS05535 (WP_010897218.1, 244 aa), AYT26_RS11325 (WP_010898392.1, 213 aa), AYT26_RS14890 (WP_010899099.1, 251 aa), AYT26_RS19365 (WP_010899984.1, 212 aa)
  3-hydroxypropanoate + NADP(+) = 3-oxopropanoate + NADPH + H(+)
- RutF, NADH-flavin reductase (COG1853; EC 1.5.1.42): AYT26_RS02170 (WP_041820160.1, 205 aa), AYT26_RS11530 (WP_041821615.1, 210 aa), AYT26_RS19980 (WP_010900108.1, 208 aa)
  FMNH2 + NAD(+) = FMN + NADH + 2 H(+)
- UraA, Xanthine/uracil permease (COG2233): AYT26_RS12825 (WP_010898691.1, 444 aa)
Not found in this genome: YdfG (COG4221)
